# Benzoate degradation - Pyrobaculum sp. WP30
KEGG pathway pyw00362
Organism: Pyrobaculum sp. WP30 (Prokaryotes > Archaea > Thermoproteota > Pyrobaculum)
Projected from a reference pathway through KEGG orthologs, so not all of it need apply to this organism.
Class: Metabolism > Xenobiotics biodegradation and metabolism

[Reactions]
3-Oxoadipyl-CoA => Succinyl-CoA + Acetyl-CoA. Succinyl-CoA + Acetyl-CoA <=> CoA + 3-Oxoadipyl-CoA (R00829, EC 2.3.1.16). Catalysed by acetyl-CoA acyltransferase: PYWP30_01086.
3-Oxopimeloyl-CoA => Glutaryl-CoA. 3-Oxopimeloyl-CoA + CoA <=> Glutaryl-CoA + Acetyl-CoA (R05586, EC 2.3.1.16). Catalysed by acetyl-CoA acyltransferase: PYWP30_01086.
Acetoacetyl-CoA => Acetyl-CoA. 2 Acetyl-CoA <=> CoA + Acetoacetyl-CoA (R00238, EC 2.3.1.16, 2.3.1.9). Catalysed by acetyl-CoA C-acetyltransferase: PYWP30_00325, PYWP30_01438, PYWP30_01932, PYWP30_01933; acetyl-CoA acyltransferase: PYWP30_01086.
